Clusters of the STRING functional association network
Organism: Oryza sativa Japonica Group
Each line gives the genes, then the name.

A0A0N7KF42, A0A0N7KLK4, A0A0P0V8K7, A0A0P0VHR5, A0A0P0VWU6, A0A0P0WA26, A0A0P0WF03, A0A0P0WJ59, A0A0P0WTU4, A0A0P0WTX5, A0A0P0XC49, A0A0P0XZ39, A0A0P0XZV4, A0A0P0YBE6, B9FBW3_ORYSJ, B9FGJ2_ORYSJ, C7IY55_ORYSJ, Q0DG83_ORYSJ, Q0DHF0_ORYSJ, Q0JA19_ORYSJ, Q0JCB0_ORYSJ, Q0JES2_ORYSJ, Q0JFK0_ORYSJ, Q0JK51_ORYSJ, Q0JNH5_ORYSJ, Q0JQA5_ORYSJ, Q10AA7_ORYSJ, Q5N8L3_ORYSJ, Q5QLT9_ORYSJ, Q658I3_ORYSJ, Q6H7E5_ORYSJ, Q6YYM2_ORYSJ, Q6Z9U8_ORYSJ, Q7X7L7_ORYSJ, Q7XM41_ORYSJ, Q84SC7_ORYSJ, Q84SW9_ORYSJ, mrp8, RCN1 -> Mixed, incl. ABC-type xenobiotic transporter activity, and E3 ubiquitin-protein ligase RNF5/RNF185-like
A0A0N7KF42, A0A0P0V8K7, A0A0P0VHR5, A0A0P0WA26, A0A0P0WF03, A0A0P0WJ59, A0A0P0WTU4, A0A0P0WTX5, A0A0P0XC49, A0A0P0XZ39, A0A0P0YBE6, B9FBW3_ORYSJ, C7IY55_ORYSJ, Q0DG83_ORYSJ, Q0DHF0_ORYSJ, Q0JA19_ORYSJ, Q0JCB0_ORYSJ, Q0JFK0_ORYSJ, Q0JK51_ORYSJ, Q0JQA5_ORYSJ, Q10AA7_ORYSJ, Q5N8L3_ORYSJ, Q5QLT9_ORYSJ, Q658I3_ORYSJ, Q6H7E5_ORYSJ, Q7X7L7_ORYSJ, Q7XM41_ORYSJ, Q84SC7_ORYSJ, Q84SW9_ORYSJ, mrp8 -> ABC-type xenobiotic transporter activity, and E3 ubiquitin-protein ligase RNF5/RNF185-like
A0A0N7KF42, A0A0P0V8K7, A0A0P0VHR5, A0A0P0WF03, A0A0P0WJ59, A0A0P0WTX5, A0A0P0YBE6, Q0DG83_ORYSJ, Q0DHF0_ORYSJ, Q0JCB0_ORYSJ, Q0JK51_ORYSJ, Q0JQA5_ORYSJ, Q5QLT9_ORYSJ, Q6H7E5_ORYSJ, Q7XM41_ORYSJ, Q84SC7_ORYSJ, Q84SW9_ORYSJ, mrp8 -> ABC transporter C family, six-transmembrane helical domain 2, and E3 ubiquitin-protein ligase RNF5/RNF185-like
A0A0N7KF42, A0A0P0V8K7, A0A0P0VHR5, A0A0P0WF03, A0A0P0YBE6, Q0DG83_ORYSJ, Q0DHF0_ORYSJ, Q7XM41_ORYSJ, Q84SC7_ORYSJ, mrp8 -> ABC transporter C family, six-transmembrane helical domain 2, and E3 ubiquitin-protein ligase RNF5/RNF185-like
A0A0P0V8K7, A0A0P0WF03, A0A0P0YBE6, Q7XM41_ORYSJ, Q84SC7_ORYSJ -> ABC transporter C family, six-transmembrane helical domain 2, and E3 ubiquitin-protein ligase RNF5/RNF185-like
A0A0P0WJ59, A0A0P0WTX5, Q0JCB0_ORYSJ, Q5QLT9_ORYSJ, Q6H7E5_ORYSJ, Q84SW9_ORYSJ -> E3 ubiquitin-protein ligase RNF5/RNF185-like, and ABC-type xenobiotic transporter activity
A0A0P0WA26, A0A0P0XC49, B9FBW3_ORYSJ, C7IY55_ORYSJ, Q0JFK0_ORYSJ, Q658I3_ORYSJ -> Type 1 protein exporter
A0A0N7KLK4, A0A0P0VWU6, Q0JES2_ORYSJ, Q6YYM2_ORYSJ, Q6Z9U8_ORYSJ -> ABC-type xenobiotic transporter activity, and Efflux transmembrane transporter activity
A0A0N7KJR2, A0A0P0WD88, A0A0P0XV63, C7J9C6_ORYSJ, Q0JGQ4_ORYSJ, Q10FF1_ORYSJ, Q10LW5_ORYSJ, Q10MA7_ORYSJ, Q5JL23_ORYSJ, Q5ZD09_ORYSJ, Q6ATY7_ORYSJ, Q6K989_ORYSJ -> Mostly uncharacterized, incl. Suppression of apoptosis, and Mitochondrial ABC transporters
A0A0N7KJR2, A0A0P0WD88, A0A0P0XV63, Q0JGQ4_ORYSJ, Q10FF1_ORYSJ, Q10LW5_ORYSJ, Q5JL23_ORYSJ -> Mixed, incl. Suppression of apoptosis, and Mitochondrial ABC transporters
A0A0N7KK58, A0A0P0V818, A0A0P0X6S6, A0A0P0XCT0, A0A0P0Y8B7, Q0D5T4_ORYSJ, Q0JI63_ORYSJ, Q6H6V1_ORYSJ, Q6YUP5_ORYSJ, Q6YUU3_ORYSJ, Q6ZDH7_ORYSJ, Q7XZX3_ORYSJ, Q94E23_ORYSJ -> Mostly uncharacterized, incl. LysM domain receptor kinase CERK1/LYK3-like, and Xyloglucan endotransglucosylase/hydrolase
A0A0P0V7M5, A0A0P0XLR2, Q6F2U6_ORYSJ, ABCG38, mdr11 -> ABC-transporter, N-terminal domain, and Possible lysine decarboxylase
A0A0P0V2F0, A0A0P0VG85, A0A0P0W0I1, A0A0P0WK68, A0A0P0X5J4, A0A0P0X5Q6, ABCG46, Q5W6K5_ORYSJ, Q656J6_ORYSJ, ABCG34 -> Mixed, incl. CAAX-box protein processing, and Frigida-like
A0A0P0VG85, A0A0P0WK68, A0A0P0X5J4, Q5W6K5_ORYSJ, Q656J6_ORYSJ -> CAAX-box protein processing, and Frigida-like
A0A0P0X6S6, A0A0P0XCT0, A0A0P0Y8B7, Q7XZX3_ORYSJ, Q94E23_ORYSJ -> Mixed, incl. Receptor-like protein 23-like, and Gnk2-homologous domain superfamily
Q0D4B0_ORYSJ, Q0J6S6_ORYSJ, Q2QNS1_ORYSJ, Q6H689_ORYSJ, Q7XIZ0_ORYSJ -> Mixed, incl. Myo-inositol transport, and Uncharacterised conserved protein UCP012943
A0A0P0V3N1, A0A0P0VV34, A0A0P0WQF3, Q0JHB8_ORYSJ, Q6Z8E5_ORYSJ, Q7XBS8_ORYSJ, Q8GVZ7_ORYSJ -> Mixed, incl. PTR2 family proton/oligopeptide symporter, conserved site, and Suberin biosynthetic process
A0A0P0X0Q1, A0A0P0XXY2, Q10LT2_ORYSJ, Q5JML3_ORYSJ, Q6ESP7_ORYSJ -> Mixed, incl. Pentacotripeptide-repeat region of PRORP, and E+ motif
A0A0P0VYI2, A0A0P0WRD6, Q0DG81_ORYSJ, Q2R484_ORYSJ, Q7XUS5_ORYSJ, Q94DV3_ORYSJ -> Mitochondrial mRNA modification, and PPR repeat family
A0A0P0X8U1, Q0DLJ0_ORYSJ, Q60EX3_ORYSJ, Q6ES36_ORYSJ, Q8GVW4_ORYSJ -> E+ motif, and DYW domain
A0A0P0WN43, Q0JCT6_ORYSJ, Q53L25_ORYSJ, Q60EM0_ORYSJ, Q6ZKI7_ORYSJ -> DYW family of nucleic acid deaminases, and RNA modification
A0A0P0VC55, STAR1, Q2QX37_ORYSJ, STAR3, ASR5, OsCDT3, STAR2, NRAT1, ZFP39, ABCB25 -> Response to aluminum ion, and Alginate lyase
STAR1, OsCDT3, STAR2, NRAT1, ABCB25 -> Aluminum ion transmembrane transport, and Phosphate transport system permease protein 1
A0A0P0V4V8, B9F6F9_ORYSJ, Q0J919_ORYSJ, Q69XV8_ORYSJ, Q6Z2M7_ORYSJ -> Morc, S5 domain 2-like, and PPR repeat
A0A0P0VEJ3, A0A0P0VM34, A0A0P0VUE9, A0A0P0WM96, A0A0P0Y9U6, A3BLV7_ORYSJ, Q0D9K6_ORYSJ, Q0DK11_ORYSJ, Q0DZH4_ORYSJ, Q0J1T8_ORYSJ, Q10Q45_ORYSJ, Q2R8W9_ORYSJ, Q5Z5Y2_ORYSJ, Q5Z7Z8_ORYSJ, Q5Z9G5_ORYSJ, Q65XT3_ORYSJ, Q69XF8_ORYSJ, Q6K9F5_ORYSJ, Q6K9N5_ORYSJ, Q8LIR0_ORYSJ, Q943L3_ORYSJ, Q94E87_ORYSJ, Q9FU66_ORYSJ -> Mostly uncharacterized, incl. Long-chain-alcohol oxidase, and SHORT INTERNODES, C-terminal
A0A0P0VEJ3, A0A0P0WM96, A0A0P0Y9U6, A3BLV7_ORYSJ, Q0D9K6_ORYSJ, Q0DK11_ORYSJ, Q0J1T8_ORYSJ, Q10Q45_ORYSJ, Q5Z5Y2_ORYSJ, Q5Z7Z8_ORYSJ, Q5Z9G5_ORYSJ, Q65XT3_ORYSJ, Q69XF8_ORYSJ, Q8LIR0_ORYSJ, Q943L3_ORYSJ, Q94E87_ORYSJ, Q9FU66_ORYSJ -> SHORT INTERNODES, C-terminal, and PPR repeat family
A0A0P0WM96, A0A0P0Y9U6, A3BLV7_ORYSJ, Q0DK11_ORYSJ, Q0J1T8_ORYSJ, Q65XT3_ORYSJ, Q94E87_ORYSJ, Q9FU66_ORYSJ -> Mixed, incl. Mitochondrial mRNA modification, and Mitochondrial RNA processing
Q0D9K6_ORYSJ, Q5Z5Y2_ORYSJ, Q5Z7Z8_ORYSJ, Q5Z9G5_ORYSJ, Q69XF8_ORYSJ -> Mixed, incl. SHORT INTERNODES, C-terminal, and Plant galacturonosyltransferase GAUT
A0A0P0VDP7, A0A0P0VI01, A0A0P0XUC4, Q6K2Z6_ORYSJ, Q6Z236_ORYSJ, Q7XUA5_ORYSJ -> Mixed, incl. CTAG/Pcc1 family, and E+ motif
A0A0P0V7C6, Q0J0J7_ORYSJ, Q10MT1_ORYSJ, Q5JMD6_ORYSJ, Q6EP30_ORYSJ, Q6YZW6_ORYSJ -> Mixed, incl. Nucleic acid binding protein NABP, and Mitochondrial carrier protein
A0A0N7KHQ6, A0A0N7KLG1, A0A0P0V256, A0A0P0V4K7, A0A0P0V4X3, A0A0P0VM41, A0A0P0WI63, PP2A4, Q0D8L5_ORYSJ, PP2A1, Q0DJC4_ORYSJ, OsJ_005772, PP2A3, Q0IXW7_ORYSJ, Q0JA16_ORYSJ, Q0JA17_ORYSJ, Q0JCA4_ORYSJ, Q0JCY4_ORYSJ, Q0JDE9_ORYSJ, Q0JEC6_ORYSJ, Q0JLN7_ORYSJ, Q0JQ73_ORYSJ, PP2A2, Q10PT6_ORYSJ, Q10R90_ORYSJ, BSL2, TAP46, Q2RAR3_ORYSJ, Q53KP2_ORYSJ, Q5QMW8_ORYSJ, Q5VPE9_ORYSJ, Q5W6B4_ORYSJ, P0656E03.30, Q5ZA33_ORYSJ, Q5ZA54_ORYSJ, Q60EJ1_ORYSJ, BSL1, Q65XE2_ORYSJ, Q67X79_ORYSJ, Q69M01_ORYSJ, Q6AT11_ORYSJ, Q6AVQ3_ORYSJ, Q6EPR6_ORYSJ, B'KAPPA, Q6K4K9_ORYSJ, Q6K5F6_ORYSJ, Q6K9Q5_ORYSJ, Q6YPF2_ORYSJ, Q6YX33_ORYSJ, Q6YXJ6_ORYSJ, Q6Z0R3_ORYSJ, Q75LC7_ORYSJ, Q7FAG9_ORYSJ, Q7XDE0_ORYSJ, Q7XJ10_ORYSJ, Q7Y011_ORYSJ, Q8H4Y5_ORYSJ, Q8RZZ3_ORYSJ, GASR1, Q94HA2_ORYSJ -> Mixed, incl. Phosphatase complex, and Serine/threonine-specific protein phosphatase/bis(5-nucleosyl)-tetraphosphatase
A0A0N7KHQ6, A0A0P0V256, A0A0P0V4K7, A0A0P0V4X3, A0A0P0VM41, A0A0P0WI63, PP2A4, PP2A1, OsJ_005772, PP2A3, Q0IXW7_ORYSJ, Q0JA16_ORYSJ, Q0JA17_ORYSJ, Q0JCA4_ORYSJ, Q0JCY4_ORYSJ, Q0JLN7_ORYSJ, Q0JQ73_ORYSJ, PP2A2, Q10PT6_ORYSJ, Q10R90_ORYSJ, BSL2, TAP46, Q2RAR3_ORYSJ, Q5QMW8_ORYSJ, Q5VPE9_ORYSJ, P0656E03.30, Q5ZA33_ORYSJ, Q5ZA54_ORYSJ, BSL1, Q65XE2_ORYSJ, Q67X79_ORYSJ, Q69M01_ORYSJ, Q6AT11_ORYSJ, Q6AVQ3_ORYSJ, Q6EPR6_ORYSJ, B'KAPPA, Q6K4K9_ORYSJ, Q6K9Q5_ORYSJ, Q6YPF2_ORYSJ, Q6YX33_ORYSJ, Q6YXJ6_ORYSJ, Q75LC7_ORYSJ, Q7FAG9_ORYSJ, Q7XDE0_ORYSJ, Q7XJ10_ORYSJ, Q7Y011_ORYSJ, Q8RZZ3_ORYSJ, Q94HA2_ORYSJ -> Magnesium-dependent protein serine/threonine phosphatase complex, and Serine/threonine-specific protein phosphatase/bis(5-nucleosyl)-tetraphosphatase
A0A0P0WGL0, A0A0P0X1N4, A0A0P0Y9Q7, C7J9L6_ORYSJ, Q0IN41_ORYSJ, Q6YWL6_ORYSJ -> Mixed, incl. Pentatricopeptide repeat-containing protein At1g15510-like, and Transcription factor LHW-like
A0A0P0X2N7, Q0DN08_ORYSJ, Q0JDI2_ORYSJ, Q6ZI32_ORYSJ, Q8H2U1_ORYSJ -> Mixed, incl. Cytidine to uridine editing, and ADP binding
A0A0P0V256, A0A0P0V4X3, A0A0P0VM41, PP2A4, PP2A1, OsJ_005772, PP2A3, Q0JCY4_ORYSJ, Q0JQ73_ORYSJ, PP2A2, Q10PT6_ORYSJ, Q10R90_ORYSJ, Q2RAR3_ORYSJ, Q5QMW8_ORYSJ, Q5VPE9_ORYSJ, P0656E03.30, Q5ZA33_ORYSJ, Q5ZA54_ORYSJ, BSL1, Q65XE2_ORYSJ, Q67X79_ORYSJ, Q69M01_ORYSJ, Q6AT11_ORYSJ, Q6AVQ3_ORYSJ, Q6EPR6_ORYSJ, B'KAPPA, Q6K4K9_ORYSJ, Q6YX33_ORYSJ, Q6YXJ6_ORYSJ, Q75LC7_ORYSJ, Q7FAG9_ORYSJ, Q7XDE0_ORYSJ, Q7XJ10_ORYSJ, Q7Y011_ORYSJ -> Magnesium-dependent protein serine/threonine phosphatase complex, and Cyclin A/B1/B2 associated events during G2/M transition
Q0J0Q5_ORYSJ, Q2R9B5_ORYSJ, Q5ZEE3_ORYSJ, SAP9, Q84QV5_ORYSJ -> Mixed, incl. Target of Myb protein 1, and A20-like zinc fingers
A0A0P0WP14, Q0JIG3_ORYSJ, Q10IY6_ORYSJ, Q6K297_ORYSJ, Q8H8N2_ORYSJ -> WAT1-related protein, and DYW domain
A0A0P0WGW6, OGR1, Q0JK71_ORYSJ, Q10MG3_ORYSJ, Q10N26_ORYSJ, Q2QYE5_ORYSJ, Q2QYY1_ORYSJ, Q2R217_ORYSJ, Q2RB50_ORYSJ, P0560C03.1, Q7G2E8_ORYSJ, Q8LJJ2_ORYSJ -> Mixed, incl. Threonine synthase-like, and Methionine S-methyltransferase activity
Q10MG3_ORYSJ, Q10N26_ORYSJ, Q2QYE5_ORYSJ, Q2R217_ORYSJ, Q2RB50_ORYSJ, Q7G2E8_ORYSJ -> Mixed, incl. Pentatricopeptide repeat-containing protein PPR5-like, and Isopentenyl diphosphate biosynthetic process, mevalonate pathway
A0A0P0V256, A0A0P0V4X3, A0A0P0VM41, PP2A4, PP2A1, OsJ_005772, PP2A3, Q0JCY4_ORYSJ, PP2A2, Q10R90_ORYSJ, Q2RAR3_ORYSJ, Q5QMW8_ORYSJ, Q5VPE9_ORYSJ, P0656E03.30, Q5ZA33_ORYSJ, Q5ZA54_ORYSJ, BSL1, Q65XE2_ORYSJ, Q67X79_ORYSJ, Q69M01_ORYSJ, Q6EPR6_ORYSJ, Q6K4K9_ORYSJ, Q6YX33_ORYSJ, Q6YXJ6_ORYSJ, Q75LC7_ORYSJ, Q7FAG9_ORYSJ, Q7XDE0_ORYSJ, Q7XJ10_ORYSJ, Q7Y011_ORYSJ -> Cyclin A/B1/B2 associated events during G2/M transition, and Protein phosphatase 2A, regulatory B subunit, B56
